Styrene degradation - Tatumella ptyseos
KEGG pathway tpty00643
Organism: Tatumella ptyseos (Prokaryotes > Bacteria > Enterobacteria > Tatumella)
Derived from the reference map by orthology, which does not show that the pathway is active here.
Class: Metabolism > Xenobiotics biodegradation and metabolism

## Reactions
  Acrylamide => Acrylic acid. Acrylic acid + Ammonia <=> Acrylamide + H2O (R05551, EC 3.5.1.4). Catalysed by amidase: NCTC11468_00689, gatA_4 (NCTC11468_03503).
  2-Phenylacetamide => Phenylacetic acid. 2-Phenylacetamide + H2O <=> Phenylacetic acid + Ammonia (R02540, EC 3.5.1.4). Catalysed by amidase: NCTC11468_00689, gatA_4.
